Pathway: Riboflavin metabolism - Methanococcus aeolicus
KEGG pathway mae00740
Organism: Methanococcus aeolicus (Prokaryotes > Archaea > Methanobacteriota > Methanococcus)
Genes are placed on KEGG's reference pathway by orthology. The organism may not use every step.
Only part of this genome's gene assignments is listed here.
Class: Metabolism > Metabolism of cofactors and vitamins

Riboflavin biosynthesis, fungi, GTP => riboflavin/FMN/FAD (module M00911, partly present)
1. GTP => 2,5-Diamino-6-(5-phospho-D-ribosylamino)pyrimidin-4(3H)-one. Reaction R00425.
2. 2,5-Diamino-6-(5-phospho-D-ribosylamino)pyrimidin-4(3H)-one => 2,5-Diamino-6-(5-phospho-D-ribitylamino)pyrimidin-4(3H)-one. 2,5-Diamino-6-(5-phospho-D-ribosylamino)pyrimidin-4(3H)-one + NADH + H+ <=> 2,5-Diamino-6-(5-phospho-D-ribitylamino)pyrimidin-4(3H)-one + NAD+ (R09375, EC 1.1.1.302). Catalysed by 2,5-diamino-6-(ribosylamino)-4(3H)-pyrimidinone 5'-phosphate reductase: Maeo_0660. Alternatively: 2,5-Diamino-6-(5-phospho-D-ribosylamino)pyrimidin-4(3H)-one + NADPH + H+ <=> 2,5-Diamino-6-(5-phospho-D-ribitylamino)pyrimidin-4(3H)-one + NADP+ (R09376, EC 1.1.1.302). Catalysed by 2,5-diamino-6-(ribosylamino)-4(3H)-pyrimidinone 5'-phosphate reductase: Maeo_0660.
3. 2,5-Diamino-6-(5-phospho-D-ribitylamino)pyrimidin-4(3H)-one => 5-Amino-6-(5'-phospho-D-ribitylamino)uracil. Reaction R09377.
4. 5-Amino-6-(5'-phospho-D-ribitylamino)uracil => 5-Amino-6-(1-D-ribitylamino)uracil. Reaction R07280.
5. New starting compound: D-Ribulose 5-phosphate => L-3,4-Dihydroxybutan-2-one 4-phosphate. D-Ribulose 5-phosphate <=> L-3,4-Dihydroxybutan-2-one 4-phosphate + Formate (R07281, EC 4.1.99.12). Catalysed by 3,4-dihydroxy 2-butanone 4-phosphate synthase: Maeo_0924.
6. 5-Amino-6-(1-D-ribitylamino)uracil + L-3,4-Dihydroxybutan-2-one 4-phosphate => 6,7-Dimethyl-8-(D-ribityl)lumazine. 5-Amino-6-(1-D-ribitylamino)uracil + L-3,4-Dihydroxybutan-2-one 4-phosphate <=> 6,7-Dimethyl-8-(D-ribityl)lumazine + 2 H2O + Orthophosphate (R04457, EC 2.5.1.78). Catalysed by 6,7-dimethyl-8-ribityllumazine synthase: Maeo_0168.
7. 6,7-Dimethyl-8-(D-ribityl)lumazine => Riboflavin. 2 6,7-Dimethyl-8-(D-ribityl)lumazine <=> Riboflavin + 5-Amino-6-(1-D-ribitylamino)uracil (R00066, EC 2.5.1.9). Catalysed by riboflavin synthase: Maeo_0923.
8. Riboflavin => FMN. Reaction R00549.
9. FMN => FAD. ATP + FMN <=> Diphosphate + FAD (R00161, EC 2.7.7.2). Catalysed by FAD synthetase: Maeo_1304.

Further reactions
* GTP => 2-Amino-5-formylamino-6-(5-phospho-D-ribosylamino)pyrimidin-4(3H)-one. GTP + 3 H2O <=> 2-Amino-5-formylamino-6-(5-phospho-D-ribosylamino)pyrimidin-4(3H)-one + 2 Orthophosphate (R07306, EC 3.5.4.29). Catalysed by GTP cyclohydrolase IIa: Maeo_0818.
* 2-Amino-5-formylamino-6-(5-phospho-D-ribosylamino)pyrimidin-4(3H)-one => 2,5-Diamino-6-(5-phospho-D-ribosylamino)pyrimidin-4(3H)-one. 2-Amino-5-formylamino-6-(5-phospho-D-ribosylamino)pyrimidin-4(3H)-one + H2O <=> 2,5-Diamino-6-(5-phospho-D-ribosylamino)pyrimidin-4(3H)-one + Formate (R09374, EC 3.5.1.102). Catalysed by 2-amino-5-formylamino-6-ribosylaminopyrimidin-4(3H)-one 5'-monophosphate deformylase: Maeo_0663.
* Riboflavin => FMN. CTP + Riboflavin <=> CDP + FMN (R08574, EC 2.7.1.161). Catalysed by riboflavin kinase, archaea type: Maeo_0925.
* Dimethylallyl phosphate + Reduced FMN => Prenylated FMNH2. Dimethylallyl phosphate + Reduced FMN <=> Prenylated FMNH2 + Orthophosphate (R11225, EC 2.5.1.129). Catalysed by flavin prenyltransferase: Maeo_1261.
